Oxidative phosphorylation - Verrucomicrobium sp. GAS474
KEGG pathway veg00190
Organism: Verrucomicrobium sp. GAS474 (Prokaryotes > Bacteria > Verrucomicrobiota > Verrucomicrobium)
The steps and any description are KEGG's general ones. This genome's genes are matched to them by orthology.
Class: Metabolism > Energy metabolism

## Reactions
- Succinate + Quinone => Fumarate + Hydroquinone. Quinone + Succinate <=> Hydroquinone + Fumarate (R02164, EC 1.3.5.1). Catalysed by succinate dehydrogenase flavoprotein subunit: SAMN05444156_3172; succinate dehydrogenase iron-sulfur subunit: SAMN05444156_3173; succinate dehydrogenase cytochrome b subunit: SAMN05444156_3171.

## Other genes on the map
- SAMN05444156_1059: NADH dehydrogenase [K03885; EC 1.6.5.9]
- SAMN05444156_2687: NADH dehydrogenase [K03885; EC 1.6.5.9]
- SAMN05444156_2720: ubiquinol-cytochrome c reductase cytochrome b subunit [K00412]
- SAMN05444156_2721: Rieske [2Fe-2S] domain-containing protein [K03886; EC 7.1.1.8]
- SAMN05444156_2402: protoheme IX farnesyltransferase [K02257; EC 2.5.1.141]
- SAMN05444156_2400: cytochrome c oxidase subunit 1 [K02274; EC 7.1.1.9]
- SAMN05444156_2724: cytochrome c oxidase subunit 1/cytochrome c oxidase subunit I+III [K15408; EC 7.1.1.9]
- SAMN05444156_2399: cytochrome c oxidase subunit 2 [K02275; EC 7.1.1.9]
- SAMN05444156_2725: cytochrome c oxidase subunit 2 [K02275; EC 7.1.1.9]
- SAMN05444156_2401: cytochrome c oxidase assembly protein subunit 15 [K02259; EC 1.17.99.9]
- SAMN05444156_1110: hypothetical protein [K00405]
- SAMN05444156_0301: F-type H+-transporting ATPase subunit alpha [K02111; EC 7.1.2.2, 7.2.2.1]
- SAMN05444156_2504: F-type H+-transporting ATPase subunit alpha [K02111; EC 7.1.2.2, 7.2.2.1]
- SAMN05444156_0299: F-type H+-transporting ATPase subunit beta [K02112; EC 7.1.2.2, 7.2.2.1]
- SAMN05444156_2510: F-type H+-transporting ATPase subunit beta [K02112; EC 7.1.2.2, 7.2.2.1]
- SAMN05444156_0300: F-type H+-transporting ATPase subunit gamma [K02115]
- SAMN05444156_2503: F-type H+-transporting ATPase subunit gamma [K02115]
- SAMN05444156_0302: F-type H+-transporting ATPase subunit delta [K02113]
- SAMN05444156_0298: ATP synthase F1 subcomplex epsilon subunit [K02114]
- SAMN05444156_2509: F-type H+-transporting ATPase subunit epsilon [K02114]
- SAMN05444156_0305: F-type H+-transporting ATPase subunit a [K02108]
- SAMN05444156_2507: ATP synthase F0 subcomplex A subunit [K02108]
- SAMN05444156_0303: F-type H+-transporting ATPase subunit b [K02109]
- SAMN05444156_2505: ATP synthase F0 subcomplex B subunit [K02109]
- SAMN05444156_0304: F-type H+-transporting ATPase subunit c [K02110]
- SAMN05444156_2506: ATP synthase F0 subcomplex C subunit [K02110]
- SAMN05444156_0896: manganese-dependent inorganic pyrophosphatase [K15986; EC 3.6.1.1]
- SAMN05444156_1088: polyphosphate kinase [K00937; EC 2.7.4.1]

## Modules complete in this genome
- Cytochrome c oxidase, prokaryotes (M00155)
- F-type ATPase, prokaryotes and chloroplasts (M00157)
